LPS O-antigen biosynthesis in Avibacterium avium

Class: Bacterial outer membrane biogenesis. Proteins placed by automatic annotation (unreviewed entries).

Member: UDP-N-acetylglucosamine--undecaprenyl-phosphate N-acetylglucosaminephosphotransferase (EC 2.7.8.33). Genes: wecA (NCTC11297_01911, A0A379AT27)
  di-trans,octa-cis-undecaprenyl phosphate + UDP-N-acetyl-alpha-D-glucosamine = N-acetyl-alpha-D-glucosaminyl-di-trans,octa-cis-undecaprenyl diphosphate + UMP [RHEA:28090]
